L-histidine degradation into L-glutamate in Loxodonta africana

Class: Amino-acid degradation. Proteins placed by automatic annotation (unreviewed entries).

Sub-pathway: N-formimidoyl-L-glutamate from L-histidine
Step 1 of 3: histidine ammonia-lyase (EC 4.3.1.3). Genes: HAL (G3T4E8)
  L-histidine = trans-urocanate + NH4(+) [RHEA:21232]
Step 3 of 3: imidazolonepropionase (EC 3.5.2.7). Genes: AMDHD1 (G3T4E4)
  4-imidazolone-5-propanoate + H2O = N-formimidoyl-L-glutamate [RHEA:23660]

Not placed at a step:
Other members. Genes: ENSLAFG00000030714.1 (G3UGE7)
